Protein lipoylation via endogenous pathway in Lates calcarifer

Class: Protein modification. Proteins placed by automatic annotation (unreviewed entries).

Sub-pathway: protein N(6)-(lipoyl)lysine from octanoyl-[acyl-carrier-protein]
Step 1 of 2: lipoyl(octanoyl) transferase (EC 2.3.1.181). Genes: LIPT2 (A0A4W6DXD9)
  octanoyl-[ACP] + L-lysyl-[protein] = N(6)-octanoyl-L-lysyl-[protein] + holo-[ACP] + H(+) [RHEA:17665]
Step 2 of 2: lipoyl synthase (EC 2.8.1.8). Genes: LIAS (A0A4W6BNR1)
  [[Fe-S] cluster scaffold protein carrying a second [4Fe-4S](2+) cluster] + N(6)-octanoyl-L-lysyl-[protein] + 2 oxidized [2Fe-2S]-[ferredoxin] + 2 S-adenosyl-L-methionine + 4 H(+) = [[Fe-S] cluster scaffold protein] + N(6)-[(R)-dihydrolipoyl]-L-lysyl-[protein] + 4 Fe(3+) + 2 hydrogen sulfide + 2 5'-deoxyadenosine + 2 L-methionine + 2 reduced [2Fe-2S]-[ferredoxin] [RHEA:16585]

Not placed at a step:
Other members. Genes: LIPT2 (A0A4W6DVH6)
